Insect hormone biosynthesis - Lucilia cuprina (Australian sheep blowfly)
KEGG pathway lcq00981
Organism: Lucilia cuprina (Australian sheep blowfly) (Eukaryotes > Animals > Insects > Diptera)
The steps and any description are KEGG's general ones. This genome's genes are matched to them by orthology.
Class: Metabolism > Metabolism of terpenoids and polyketides

Molting hormone biosynthesis, insects, 2,22,25-trideoxyecdysone => ecdysone => 20-hydroxyecdysone (module M01013, complete in this genome)
Step 1: 2,22,25-Trideoxyecdysone <=> 2,22-Dideoxyecdysone (R08133, EC 1.14.-.-). Catalysed by ecdysteroid 25-hydroxylase: phtm (111674786).
Step 2: 2,22-Dideoxyecdysone => 2-Deoxyecdysone. 2,22-Dideoxyecdysone + Oxygen + 2 Reduced adrenal ferredoxin + 2 H+ <=> 2-Deoxyecdysone + 2 Oxidized adrenal ferredoxin + H2O (R08134, EC 1.14.15.44). Catalysed by 3-dehydro-2,22-dideoxyecdysone 22-hydroxylase: dib (111683311).
Step 3: 2-Deoxyecdysone <=> Ecdysone (R08135, EC 1.14.-.-). Catalysed by ecdysteroid 2-hydroxylase: sad (111676380).
Step 4: Ecdysone => 20-Hydroxyecdysone. Ecdysone + Reduced acceptor + Oxygen <=> 20-Hydroxyecdysone + Acceptor + H2O (R02374, EC 1.14.99.22). Catalysed by ecdysone 20-monooxygenase: shd (111681384).

Juvenile hormone biosynthesis, insects, farnesyl-PP => juvenile hormone III (module M01047, partly present)
Step 1: trans,trans-Farnesyl diphosphate => (2E,6E)-Farnesol. trans,trans-Farnesyl diphosphate + 2 H2O <=> (2E,6E)-Farnesol + 2 Orthophosphate (R08144, EC 3.1.3.-). Catalysed by farnesyl diphosphate phosphatase: 111682130, 111682132, 111682133.
Step 2: (2E,6E)-Farnesol => 2-trans,6-trans-Farnesal. (2E,6E)-Farnesol + NADP+ <=> 2-trans,6-trans-Farnesal + NADPH + H+ (R03264, EC 1.1.1.216). Catalysed by NADP+-dependent farnesol dehydrogenase: 111686785, 111682725, 111683775, 111686935, 111686937, 111686938, 111686940, 111686941, 111678705, 111678707, 111681916, 111683024, 111679995, 111679996, 111679997, 111679998, 111683933.
Step 3: 2-trans,6-trans-Farnesal => Farnesoic acid. 2-trans,6-trans-Farnesal + NAD+ + H2O <=> Farnesoic acid + NADH + H+ (R08146, EC 1.2.1.3). Catalysed by aldehyde dehydrogenase (NAD+): Aldh (111678314), 111690156.
Step 4: Farnesoic acid => Methyl farnesoate. Farnesoic acid + S-Adenosyl-L-methionine <=> Methyl farnesoate + S-Adenosyl-L-homocysteine (R08147, EC 2.1.1.325). Catalysed by juvenile hormone-III synthase: jhamt (111683712).
Step 5: Methyl farnesoate => Juvenile hormone III. Reaction R08148. No gene is listed for this step.
Step 6: From the product of step 3: Farnesoic acid => Juvenile hormone III acid. Reaction R10925. No gene is listed for this step.
Step 7: Juvenile hormone III acid => Juvenile hormone III. Juvenile hormone III acid + S-Adenosyl-L-methionine <=> Juvenile hormone III + S-Adenosyl-L-homocysteine (R08151, EC 2.1.1.325). Catalysed by juvenile hormone-III synthase: jhamt.

Further reactions
- Juvenile hormone III => Juvenile hormone III acid. Juvenile hormone III + H2O <=> Juvenile hormone III acid + Methanol (R08149, EC 3.1.1.59). Catalysed by juvenile-hormone esterase: 111684795, 111684803, 111689842, 111689844, 111689880.
- Juvenile hormone III acid => (10S)-Juvenile hormone III acid diol. Juvenile hormone III acid + H2O <=> (10S)-Juvenile hormone III acid diol (R08152). Catalysed by juvenile hormone epoxide hydrolase: Jheh1 (111686452), Jheh2 (111686464), Jheh3 (111686526).
- Juvenile hormone III => (10S)-Juvenile hormone III diol. Juvenile hormone III + H2O <=> (10S)-Juvenile hormone III diol (R08153). Catalysed by juvenile hormone epoxide hydrolase: Jheh1, Jheh2, Jheh3.
- (10S)-Juvenile hormone III diol => (10S)-Juvenile hormone III acid diol. (10S)-Juvenile hormone III diol + H2O <=> (10S)-Juvenile hormone III acid diol + Methanol (R08150, EC 3.1.1.59). Catalysed by juvenile-hormone esterase: 111684795, 111684803, 111689842, 111689844, 111689880.
- 20-Hydroxyecdysone <=> 20,26-Dihydroxyecdysone (R08143, EC 1.14.-.-). Catalysed by 26-hydroxylase: Cyp18a1 (111674771).
- 7-Dehydrocholesterol <=> 14alpha-Hydroxy-5beta-cholest-7-ene-3,6-dione (R08132). Catalysed by cytochrome P450 family 307 subfamily A: 111689475.
- 14alpha-Hydroxy-5beta-cholest-7-ene-3,6-dione <=> 2,22-Dideoxy-3-dehydroecdysone (R08136, EC 1.14.-.-). Catalysed by ecdysteroid 25-hydroxylase: phtm.
- 2,22-Dideoxy-3-dehydroecdysone => 3-Dehydro-2-deoxyecdysone. 2,22-Dideoxy-3-dehydroecdysone + Oxygen + 2 Reduced adrenal ferredoxin + 2 H+ <=> 3-Dehydro-2-deoxyecdysone + 2 Oxidized adrenal ferredoxin + H2O (R08138, EC 1.14.15.44). Catalysed by 3-dehydro-2,22-dideoxyecdysone 22-hydroxylase: dib.
- 3-Dehydro-2-deoxyecdysone <=> 3-Dehydroecdysone (R08139, EC 1.14.-.-). Catalysed by ecdysteroid 2-hydroxylase: sad.

Compounds on the reference map, across all species
Cholesterol; trans,trans-Farnesyl diphosphate; Ecdysone; (2E,6E)-Farnesol; 7-Dehydrocholesterol; 3-Dehydroecdysone; 20-Hydroxyecdysone; 2-trans,6-trans-Farnesal; Juvenile hormone III; 2,22,25-Trideoxyecdysone; 2,22-Dideoxyecdysone; 2-Deoxyecdysone; 3-Epiecdysone; 3-Dehydro-2-deoxyecdysone; 2,22-Dideoxy-3-dehydroecdysone; 26-Hydroxyecdysone; 20,26-Dihydroxyecdysone; Farnesoic acid; Methyl farnesoate; Juvenile hormone III acid; (10S)-Juvenile hormone III diol; (10S)-Juvenile hormone III acid diol; (10S)-Juvenile hormone III diol phosphate; 12-trans-Hydroxy juvenile hormone III; 14alpha-Hydroxy-5beta-cholest-7-ene-3,6-dione

Modules complete in this genome
- Molting hormone biosynthesis, insects, 2,22,25-trideoxyecdysone => ecdysone => 20-hydroxyecdysone (M01013)

Related pathways
- Terpenoid backbone biosynthesis
